glycolysis > cytosolic branch > glucose-6-phosphate isomerase
Chlamydomonas reinhardtii, MapMan bin assignment (MapMan 3, JGI v5.5)

Identifier: 4.1.3
Parent bin: glycolysis > cytosolic branch

Genes assigned to this bin (1):
- CHLRE_03g175400v5 (uncharacterized protein)
